Vitamin B6 metabolism - Nanchangia anserum
KEGG pathway wik00750
Organism: Nanchangia anserum (Prokaryotes > Bacteria > Actinomycetota > Nanchangia)
Projected from a reference pathway through KEGG orthologs, so not all of it need apply to this organism.
Class: Metabolism > Metabolism of cofactors and vitamins

## Reactions
- O-Phospho-4-hydroxy-L-threonine => 4-Hydroxy-L-threonine. O-Phospho-4-hydroxy-L-threonine + H2O <=> 4-Hydroxy-L-threonine + Orthophosphate (R05086, EC 4.2.3.1). Catalysed by threonine synthase: H8R18_02055.
- Pyridoxal => Pyridoxal phosphate. ATP + Pyridoxal <=> ADP + Pyridoxal phosphate (R00174, EC 2.7.1.35). Catalysed by pyridoxine kinase: H8R18_00045.
- Pyridoxine => Pyridoxine phosphate. ATP + Pyridoxine <=> ADP + Pyridoxine phosphate (R01909, EC 2.7.1.35). Catalysed by pyridoxine kinase: H8R18_00045.
- Pyridoxamine => Pyridoxamine phosphate. ATP + Pyridoxamine <=> ADP + Pyridoxamine phosphate (R02493, EC 2.7.1.35). Catalysed by pyridoxine kinase: H8R18_00045.
